Pathway: Sphingolipid metabolism - Fibrella sp. ES10-3-2-2
KEGG pathway fib00600
Organism: Fibrella sp. ES10-3-2-2 (Prokaryotes > Bacteria > Bacteroidota > Fibrella)
The steps and any description are KEGG's general ones. This genome's genes are matched to them by orthology.
Class: Metabolism > Lipid metabolism

[Reactions]
- Dihydroceramide => N-Acylsphingosine. Dihydroceramide + 2 Ferrocytochrome b5 + Oxygen + 2 H+ <=> N-Acylsphingosine + 2 Ferricytochrome b5 + 2 H2O (R06519, EC 1.14.19.17). Catalysed by sphingolipid 4-desaturase/C4-monooxygenase: A6C57_09985.
- Digalactosylceramide => Galactosylceramide. Digalactosylceramide + H2O <=> Galactosylceramide + D-Galactose (R04019, EC 3.2.1.22). Catalysed by alpha-galactosidase: A6C57_10010.
- Glucosylceramide => N-Acylsphingosine. Glucosylceramide + H2O <=> D-Glucose + N-Acylsphingosine (R01498, EC 3.2.1.45). Catalysed by glucosylceramidase: A6C57_23955.
- Lactosylceramide => Glucosylceramide. Lactosylceramide + H2O <=> Glucosylceramide + D-Galactose (R03355, EC 3.2.1.23). Catalysed by beta-galactosidase: A6C57_04515, A6C57_10615, A6C57_21950.
- Gangliotriaosylceramide-II3 sulfate => Lactosylceramide sulfate. Gangliotriaosylceramide-II3 sulfate + H2O <=> Lactosylceramide sulfate + N-Acetyl-D-galactosamine (R12963, EC 3.2.1.52). Catalysed by hexosaminidase: A6C57_10080, A6C57_19355, A6C57_20175, A6C57_22390, A6C57_24535.
- Globoside => alpha-D-Galactosyl-(1->4)-beta-D-galactosyl-(1->4)-beta-D-glucosyl-(1<->1)-ceramide. alpha-D-Galactosyl-(1->4)-beta-D-galactosyl-(1->4)-beta-D-glucosyl-(1<->1)-ceramide + N-Acetyl-D-galactosamine <=> Globoside + H2O (R04184, EC 3.2.1.52). Catalysed by hexosaminidase: A6C57_10080, A6C57_19355, A6C57_20175, A6C57_22390, A6C57_24535.
- alpha-D-Galactosyl-(1->4)-beta-D-galactosyl-(1->4)-beta-D-glucosyl-(1<->1)-ceramide => Lactosylceramide. alpha-D-Galactosyl-(1->4)-beta-D-galactosyl-(1->4)-beta-D-glucosyl-(1<->1)-ceramide + H2O <=> D-Galactose + Lactosylceramide (R03618, EC 3.2.1.22). Catalysed by alpha-galactosidase: A6C57_10010.
- N-Acetyl-D-galactosaminyl-(N-acetylneuraminyl)-D-galactosyl-D-glucosylceramide => GM3. N-Acetyl-D-galactosaminyl-(N-acetylneuraminyl)-D-galactosyl-D-glucosylceramide + H2O <=> GM3 + N-Acetyl-D-galactosamine (R04586, EC 3.2.1.52). Catalysed by hexosaminidase: A6C57_10080, A6C57_19355, A6C57_20175, A6C57_22390, A6C57_24535.
- GA2 => Lactosylceramide. GA2 + H2O <=> Lactosylceramide + N-Acetyl-D-galactosamine (R03492, EC 3.2.1.52). Catalysed by hexosaminidase: A6C57_10080, A6C57_19355, A6C57_20175, A6C57_22390, A6C57_24535.
- D-Glucosylsphingosine => Sphingosine. D-Glucosylsphingosine + H2O <=> D-Glucose + Sphingosine (R13178, EC 3.2.1.45). Catalysed by glucosylceramidase: A6C57_23955.
